Organism: Sclerotinia borealis F-4128. Proteins placed by automatic annotation (unreviewed entries).

Sub-pathway: AMP from adenine
Step 1 of 1: adenine phosphoribosyltransferase (EC 2.4.2.7). Genes: SBOR_0788 (W9CW32)
  AMP + diphosphate = 5-phospho-alpha-D-ribose 1-diphosphate + adenine [RHEA:16609]

Sub-pathway: AMP from adenosine
Step 1 of 1: adenosine kinase (EC 2.7.1.20). Genes: SBOR_4627 (W9CE21)
  adenosine + ATP = AMP + ADP + H(+) [RHEA:20824]

Pathway: AMP biosynthesis via salvage pathway (purine metabolism) in Sclerotinia borealis F-4128.
